Organism: Marinobacterium lutimaris. Proteins placed by automatic annotation (unreviewed entries).

Member: lipid IVA 3-deoxy-D-manno-octulosonic acid transferase (EC 2.4.99.12). Genes: SAMN05444390_105370 (A0A1H6DB77)
  lipid IVA (E. coli) + CMP-3-deoxy-beta-D-manno-octulosonate = alpha-Kdo-(2->6)-lipid IVA (E. coli) + CMP + H(+) [RHEA:28066]

Pathway: LPS core biosynthesis (bacterial outer membrane biogenesis) in Marinobacterium lutimaris.
